Organism: Myripristis murdjan. Proteins placed by automatic annotation (unreviewed entries).

Member: alkylglycerone-phosphate synthase (EC 2.5.1.26). Genes: agps (A0A667ZSQ6)
  a long chain fatty alcohol + a 1-acylglycerone 3-phosphate = a 1-O-alkylglycerone 3-phosphate + a long-chain fatty acid + H(+) [RHEA:36171]
  1-hexadecanoylglycerone 3-phosphate + hexadecan-1-ol = 1-O-hexadecylglycerone 3-phosphate + hexadecanoate + H(+) [RHEA:40659]
  1-hexadecanoylglycerone 3-phosphate + a long-chain fatty acid = a 1-acylglycerone 3-phosphate + hexadecanoate [RHEA:40727]
Member: alkylglycerone-phosphate synthase (EC 2.5.1.26). Genes: agps (A0A667ZSP9)
  a long chain fatty alcohol + a 1-acylglycerone 3-phosphate = a 1-O-alkylglycerone 3-phosphate + a long-chain fatty acid + H(+) [RHEA:36171]
  1-hexadecanoylglycerone 3-phosphate + a long-chain fatty acid = a 1-acylglycerone 3-phosphate + hexadecanoate [RHEA:40727]
  1-hexadecanoylglycerone 3-phosphate + hexadecan-1-ol = 1-O-hexadecylglycerone 3-phosphate + hexadecanoate + H(+) [RHEA:40659]

Pathway: ether lipid biosynthesis (glycerolipid metabolism) in Myripristis murdjan.
